GDP-mannose biosynthesis

Organism: Pseudomonas fluorescens SBW25
Source: PFLU216595Cyc 22.5 (computationally predicted pathway/genome database)

Reactions in order:
1. D-glucopyranose 6-phosphate <=> β-D-fructofuranose 6-phosphate (EC 5.3.1.9; PGLUCISOM-RXN)
   enzyme: glucose-6-phosphate isomerase, encoded by PFLU_RS25760
2. β-D-fructofuranose 6-phosphate <=> D-mannopyranose 6-phosphate (EC 5.3.1.8; MANNPISOM-RXN)
   enzyme: mannose-1-phosphate guanylyltransferase/mannose-6-phosphate isomerase, encoded by PFLU_RS10255, PFLU_RS17870
3. D-mannopyranose 6-phosphate => α-D-mannose 1-phosphate (EC 5.4.2.8; PHOSMANMUT-RXN)
   enzyme: phosphomannomutase/phosphoglucomutase, encoded by PFLU_RS29465
4. H+ + α-D-mannose 1-phosphate + GTP => GDP-α-D-mannose + diphosphate (EC 2.7.7.13; 2.7.7.13-RXN)
   enzyme: mannose-1-phosphate guanylyltransferase, encoded by PFLU_RS17870; evidence: computational, PMID 15189570

Genes (4): PFLU_RS25760, PFLU_RS10255, PFLU_RS17870, PFLU_RS29465

Identifier: PWY-5659
Pathway class: GDP-sugar Biosynthesis
Evidence: computational
